CTP biosynthesis via de novo pathway in Deinococcus yavapaiensis KR-236

Class: Pyrimidine metabolism. Proteins placed by automatic annotation (unreviewed entries).

Sub-pathway: UDP from UMP (UMPK route)
Step 1 of 1: UMP kinase (EC 2.7.4.22). Genes: pyrH (DES52_10566, A0A318SDA4)
  UMP + ATP = UDP + ADP [RHEA:24400]

Sub-pathway: CTP from UDP
Step 2 of 2: CTP synthase (glutamine hydrolyzing) (EC 6.3.4.2). Genes: pyrG (DES52_10571, A0A318S6P3)
  UTP + L-glutamine + ATP + H2O = CTP + L-glutamate + ADP + phosphate + 2 H(+) [RHEA:26426]
  L-glutamine + H2O = L-glutamate + NH4(+) [RHEA:15889]
  UTP + NH4(+) + ATP = CTP + ADP + phosphate + 2 H(+) [RHEA:16597]
